L-leucine biosynthesis in Pseudooctadecabacter jejudonensis

Class: Amino-acid biosynthesis. Proteins placed by automatic annotation (unreviewed entries).

Sub-pathway: L-leucine from 3-methyl-2-oxobutanoate
Step 1 of 4: 2-isopropylmalate synthase (EC 2.3.3.13). Genes: leuA_2 (PSJ8397_02455, A0A1Y5SU27)
  3-methyl-2-oxobutanoate + acetyl-CoA + H2O = (2S)-2-isopropylmalate + CoA + H(+) [RHEA:21524]
Step 2 of 4: 3-isopropylmalate dehydratase (EC 4.2.1.33). Genes: leuD (PSJ8397_01401, A0A1Y5S248), leuC (PSJ8397_01403, A0A1Y5S258)
  (2R,3S)-3-isopropylmalate = (2S)-2-isopropylmalate [RHEA:32287]
Step 3 of 4: 3-isopropylmalate dehydrogenase (EC 1.1.1.85). Genes: leuB_1 (PSJ8397_01398, A0A1Y5S5U5)
  (2R,3S)-3-isopropylmalate + NAD(+) = 4-methyl-2-oxopentanoate + CO2 + NADH [RHEA:32271]
Step 4 of 4: branched-chain-amino-acid transaminase (EC 2.6.1.42). Genes: ilvE (PSJ8397_01698, A0A1Y5S9J9)
  L-valine + 2-oxoglutarate = 3-methyl-2-oxobutanoate + L-glutamate [RHEA:24813]
  L-leucine + 2-oxoglutarate = 4-methyl-2-oxopentanoate + L-glutamate [RHEA:18321]
  L-isoleucine + 2-oxoglutarate = (S)-3-methyl-2-oxopentanoate + L-glutamate [RHEA:24801]
